Molybdopterin biosynthesis in Pullulanibacillus camelliae

Class: Cofactor biosynthesis. Proteins placed by automatic annotation (unreviewed entries).

Member: molybdopterin molybdotransferase (EC 2.10.1.1). Genes: GCM10011391_31560 (A0A8J2YL94), moeA (GCM10011391_31850, A0A8J2YLF0)
  adenylyl-molybdopterin + molybdate = Mo-molybdopterin + AMP + H(+) [RHEA:35047]
Member: GTP 3',8-cyclase (EC 4.1.99.22). Genes: moaA (GCM10011391_31800, A0A8J2YKJ9), moaA (GCM10011391_31590, A0A8J2YL14)
  GTP + AH2 + S-adenosyl-L-methionine = (8S)-3',8-cyclo-7,8-dihydroguanosine 5'-triphosphate + 5'-deoxyadenosine + L-methionine + A + H(+) [RHEA:49576]
Member: cyclic pyranopterin monophosphate synthase (EC 4.6.1.17). Genes: moaC (GCM10011391_31550, A0A8J2YK76), moaC (GCM10011391_31810, A0A8J3DZ40)
  (8S)-3',8-cyclo-7,8-dihydroguanosine 5'-triphosphate = cyclic pyranopterin phosphate + diphosphate [RHEA:49580]
Other members. Genes: moaD (GCM10011391_31880, A0A8J2YKW4), moaD (GCM10011391_31580, A0A8J3DYN5), moaB (GCM10011391_31830, A0A8J3E0A8)
